A KEGG organism pathway
Organism: Arthrobacter caoxuetaonis (Prokaryotes > Bacteria > Actinomycetota > Arthrobacter)
Derived from the reference map by orthology, which does not show that the pathway is active here.

[Reaction sequence 1]
1) D-Fructose 6-phosphate => D-Glucosamine 6-phosphate. L-Glutamine + D-Fructose 6-phosphate <=> L-Glutamate + D-Glucosamine 6-phosphate (R00768, EC 2.6.1.16). Catalysed by glutamine---fructose-6-phosphate transaminase (isomerizing): glmS (NF551_12590).
2) D-Glucosamine 6-phosphate <=> alpha-D-Glucosamine 1-phosphate. alpha-D-Glucosamine 1-phosphate <=> D-Glucosamine 6-phosphate (R02060, EC 5.4.2.10). Catalysed by phosphoglucosamine mutase: glmM (NF551_12605).
3) alpha-D-Glucosamine 1-phosphate => N-Acetyl-alpha-D-glucosamine 1-phosphate. Acetyl-CoA + alpha-D-Glucosamine 1-phosphate <=> CoA + N-Acetyl-alpha-D-glucosamine 1-phosphate (R05332, EC 2.3.1.157). Catalysed by bifunctional UDP-N-acetylglucosamine pyrophosphorylase / glucosamine-1-phosphate N-acetyltransferase: glmU (NF551_04895).
4) N-Acetyl-alpha-D-glucosamine 1-phosphate => UDP-N-acetyl-alpha-D-glucosamine. UTP + N-Acetyl-alpha-D-glucosamine 1-phosphate <=> Diphosphate + UDP-N-acetyl-alpha-D-glucosamine (R00416, EC 2.7.7.23). Catalysed by bifunctional UDP-N-acetylglucosamine pyrophosphorylase / glucosamine-1-phosphate N-acetyltransferase: glmU.
5) UDP-N-acetyl-alpha-D-glucosamine => UDP-N-acetyl-3-(1-carboxyvinyl)-D-glucosamine. Phosphoenolpyruvate + UDP-N-acetyl-alpha-D-glucosamine <=> UDP-N-acetyl-3-(1-carboxyvinyl)-D-glucosamine + Orthophosphate (R00660, EC 2.5.1.7). Catalysed by UDP-N-acetylglucosamine 1-carboxyvinyltransferase: murA (NF551_10510), murA (NF551_11085).
6) UDP-N-acetyl-3-(1-carboxyvinyl)-D-glucosamine => UDP-N-acetylmuramate. UDP-N-acetylmuramate + NAD+ <=> UDP-N-acetyl-3-(1-carboxyvinyl)-D-glucosamine + NADH + H+ (R03191, EC 1.3.1.98). Catalysed by UDP-N-acetylmuramate dehydrogenase: NF551_13050. Alternatively: UDP-N-acetylmuramate + NADP+ <=> UDP-N-acetyl-3-(1-carboxyvinyl)-D-glucosamine + NADPH + H+ (R03192, EC 1.3.1.98). Catalysed by UDP-N-acetylmuramate dehydrogenase: NF551_13050.

[Reaction sequence 2]
1) alpha-D-Glucose => alpha-D-Glucose 6-phosphate. ATP + alpha-D-Glucose <=> ADP + alpha-D-Glucose 6-phosphate (R01786, EC 2.7.1.2). Catalysed by glucokinase: NF551_02940, NF551_06665. Alternatively: Polyphosphate + alpha-D-Glucose <=> Polyphosphate + alpha-D-Glucose 6-phosphate (R02189, EC 2.7.1.63). Catalysed by polyphosphate glucokinase: NF551_06840.
2) alpha-D-Glucose 6-phosphate <=> D-Glucose 1-phosphate. D-Glucose 1-phosphate <=> alpha-D-Glucose 6-phosphate (R00959, EC 5.4.2.2). Catalysed by phosphoglucomutase: pgm (NF551_00355).
3) D-Glucose 1-phosphate <=> UDP-glucose. UTP + D-Glucose 1-phosphate <=> Diphosphate + UDP-glucose (R00289, EC 2.7.7.9). Catalysed by UTP--glucose-1-phosphate uridylyltransferase: galU (NF551_12375).

[Reaction sequence 3]
1) D-Fructose 6-phosphate <=> D-Mannose 6-phosphate. D-Mannose 6-phosphate <=> D-Fructose 6-phosphate (R00772, EC 5.3.1.8). Catalysed by mannose-6-phosphate isomerase: manA (NF551_04730), NF551_07230.
2) D-Mannose 6-phosphate <=> D-Mannose 1-phosphate (R01818, EC 5.4.2.8). Catalysed by phosphomannomutase: NF551_01925, NF551_05215.
3) D-Mannose 1-phosphate <=> GDP-mannose. GTP + D-Mannose 1-phosphate <=> Diphosphate + GDP-mannose (R00885, EC 2.7.7.13). Catalysed by mannose-1-phosphate guanylyltransferase: NF551_04490.

[Reaction sequence 4]
1) alpha-D-Galactose => alpha-D-Galactose 1-phosphate. ATP + alpha-D-Galactose <=> ADP + alpha-D-Galactose 1-phosphate (R01092, EC 2.7.1.6). Catalysed by galactokinase: galK (NF551_08035).
2) alpha-D-Galactose 1-phosphate <=> UDP-alpha-D-galactose. UDP-glucose + alpha-D-Galactose 1-phosphate <=> D-Glucose 1-phosphate + UDP-alpha-D-galactose (R00955, EC 2.7.7.12). Catalysed by UDPglucose--hexose-1-phosphate uridylyltransferase: galT (NF551_08030).

[Reaction sequence 5]
1) UDP-glucose <=> UDP-alpha-D-galactose (R00291, EC 5.1.3.2). Catalysed by UDP-glucose 4-epimerase: NF551_09045, galE (NF551_12165).
2) UDP-alpha-D-galactose <=> UDP-alpha-D-galactofuranose (R00505, EC 5.4.99.9). Catalysed by UDP-galactopyranose mutase: glf (NF551_11670).

[Further reactions]
* D-Glucosamine 6-phosphate => D-Fructose 6-phosphate. D-Glucosamine 6-phosphate + H2O <=> D-Fructose 6-phosphate + Ammonia (R00765, EC 3.5.99.6). Catalysed by glucosamine-6-phosphate deaminase: NF551_01495, NF551_03815.
* UDP-N-acetyl-alpha-D-glucosamine <=> UDP-N-acetyl-D-mannosamine (R00420, EC 5.1.3.14). Catalysed by UDP-N-acetylglucosamine 2-epimerase (non-hydrolysing): wecB (NF551_10435).
* N-Acetyl-D-glucosamine 6-phosphate => D-Glucosamine 6-phosphate. N-Acetyl-D-glucosamine 6-phosphate + H2O <=> D-Glucosamine 6-phosphate + Acetate (R02059, EC 3.5.1.25). Catalysed by N-acetylglucosamine-6-phosphate deacetylase: NF551_01500.
* alpha-D-Glucose 6-phosphate <=> beta-D-Fructose 6-phosphate (R02740, EC 5.3.1.9). Catalysed by glucose-6-phosphate isomerase: NF551_08350.
* alpha-D-Glucose 6-phosphate <=> D-Fructose 6-phosphate (R13199, EC 5.3.1.9). Catalysed by glucose-6-phosphate isomerase: NF551_08350.
* D-Glucose 1-phosphate <=> ADP-glucose. ATP + D-Glucose 1-phosphate <=> Diphosphate + ADP-glucose (R00948, EC 2.7.7.27). Catalysed by glucose-1-phosphate adenylyltransferase: NF551_14385.
* D-Glucose 1-phosphate => dTDP-glucose. dTTP + D-Glucose 1-phosphate <=> Diphosphate + dTDP-glucose (R02328, EC 2.7.7.24). Catalysed by glucose-1-phosphate thymidylyltransferase: rfbA (NF551_11645).
* UDP-L-arabinose <=> UDP-L-arabinofuranose (R09009, EC 5.4.99.9). Catalysed by UDP-galactopyranose mutase: glf.
* D-Fructose => D-Fructose 6-phosphate. ATP + D-Fructose <=> ADP + D-Fructose 6-phosphate (R00760, EC 2.7.1.4). Catalysed by fructokinase: NF551_00300.

Name of this pathway: Amino sugar and nucleotide sugar metabolism - Arthrobacter caoxuetaonis
KEGG pathway acao00520
Class: Metabolism > Glycan biosynthesis and metabolism

[Modules complete in this genome]
* UDP-Glc biosynthesis, Glc => UDP-Glc (M00549)
* UDP-Gal biosynthesis, Gal => UDP-Gal (M00554)
* UDP-GlcNAc biosynthesis, prokaryotes, Fru-6P => UDP-GlcNAc (M00909)
* UDP-MurNAc biosynthesis, Fru-6P => UDP-MurNAc (M00995)
* UDP-Galf biosynthesis, UDP-Glc => UDP-Galf (M01004)
* GDP-Man biosynthesis, Fru-6P => GDP-Man (M01000)
